Gut microbiome atlas model msp_0531: Ether lipid metabolism
Organism: unclassified Muribaculaceae (metagenomic species pangenome msp_0531)
3 reactions.
The model file names no subsystems; reactions are grouped by the subsystem or pathway that their identifiers have in BiGG, VMH, KEGG or MetaCyc, so a group may be only a fragment of its pathway.

- Acyl-CoA + 1-Alkyl-sn-glycero-3-phosphate → CoA + 2-Acyl-1-alkyl-sn-glycero-3-phosphate in the cytosol. Acetyl-CoA:1-alkyl-sn-glycero-3-phosphate 2-O-acetyltransferase (EC 2.3.1.51), no gene assigned.
- H2O + Plasmenylethanolamine → Carboxylic acid + H+ + 1-Alkenylglycerophosphoethanolamine in the cytosol. Plasmenylethanolamine 2-acylhydrolase (EC 3.1.1.4), no gene assigned.
- H2O + 1-Radyl-2-acyl-sn-glycero-3-phosphocholine → Carboxylic acid + H+ + 1-Alkyl-sn-glycero-3-phosphocholine in the cytosol. Plasmanylcholine 2-acylhydrolase (EC 3.1.1.4), no gene assigned.